A KEGG organism pathway
Organism: Maribacter hydrothermalis (Prokaryotes > Bacteria > Bacteroidota > Maribacter)
Projected from a reference pathway through KEGG orthologs, so not all of it need apply to this organism.

[Reactions]
- 2,5-Dichloro-carboxymethylenebut-2-en-4-olide => 2,5-Dichloro-4-oxohex-2-enedioate. 2,5-Dichloro-carboxymethylenebut-2-en-4-olide + H2O <=> 2,5-Dichloro-4-oxohex-2-enedioate (R06835, EC 3.1.1.45). Catalysed by carboxymethylenebutenolidase: BTR34_03615.
- cis-2-Chloro-4-carboxymethylenebut-2-en-1,4-olide => 2-Chloromaleylacetate. cis-2-Chloro-4-carboxymethylenebut-2-en-1,4-olide + H2O <=> 2-Chloromaleylacetate (R05511, EC 3.1.1.45). Catalysed by carboxymethylenebutenolidase: BTR34_03615.
- trans-4-Carboxymethylenebut-2-en-4-olide => 2-Maleylacetate. trans-4-Carboxymethylenebut-2-en-4-olide + H2O <=> 2-Maleylacetate (R06838, EC 3.1.1.45). Catalysed by carboxymethylenebutenolidase: BTR34_03615.
- cis-4-Carboxymethylenebut-2-en-4-olide => 2-Maleylacetate. cis-4-Carboxymethylenebut-2-en-4-olide + H2O <=> 2-Maleylacetate (R03893, EC 3.1.1.45). Catalysed by carboxymethylenebutenolidase: BTR34_03615.
- Protoanemonin => cis-Acetylacrylate. Protoanemonin + H2O <=> cis-Acetylacrylate (R05510, EC 3.1.1.45). Catalysed by carboxymethylenebutenolidase: BTR34_03615.
- 2,3,5-Trichlorodienelactone => 2,3,5-Trichloromaleylacetate. 2,3,5-Trichlorodienelactone + H2O <=> 2,3,5-Trichloromaleylacetate (R09136, EC 3.1.1.45). Catalysed by carboxymethylenebutenolidase: BTR34_03615.

Name of this pathway: Chlorocyclohexane and chlorobenzene degradation - Maribacter hydrothermalis
KEGG pathway mart00361
Class: Metabolism > Xenobiotics biodegradation and metabolism
